Galactose metabolism - Methylotenera mobilis
KEGG pathway mmb00052
Organism: Methylotenera mobilis (Prokaryotes > Bacteria > Betaproteobacteria > Methylotenera)
Genes are placed on KEGG's reference pathway by orthology. The organism may not use every step.
Class: Metabolism > Carbohydrate metabolism

[Reactions]
- UDP-alpha-D-galactose <=> UDP-glucose. UDP-glucose <=> UDP-alpha-D-galactose (R00291, EC 5.1.3.2). Catalysed by UDP-glucose 4-epimerase: Mmol_1724.
- alpha-D-Glucose <=> alpha-D-Glucose 6-phosphate. ATP + alpha-D-Glucose <=> ADP + alpha-D-Glucose 6-phosphate (R01786, EC 2.7.1.2). Catalysed by glucokinase: Mmol_0832.
- D-Glucose 1-phosphate <=> UDP-glucose. UTP + D-Glucose 1-phosphate <=> Diphosphate + UDP-glucose (R00289, EC 2.7.7.9). Catalysed by UTP--glucose-1-phosphate uridylyltransferase: Mmol_1782.
- D-Glucose 1-phosphate <=> alpha-D-Glucose 6-phosphate (R00959, EC 5.4.2.2). Catalysed by phosphoglucomutase: Mmol_1563.
